Lipoprotein biosynthesis (N-acyl transfer) in Asticcacaulis benevestitus DSM 16100 = ATCC BAA-896

Class: Protein modification. Proteins placed by automatic annotation (unreviewed entries).

Member: apolipoprotein N-acyltransferase (EC 2.3.1.269). Genes: lnt (ABENE_09690, V4RJY8)
  N-terminal S-1,2-diacyl-sn-glyceryl-L-cysteinyl-[lipoprotein] + a glycerophospholipid = N-acyl-S-1,2-diacyl-sn-glyceryl-L-cysteinyl-[lipoprotein] + a 2-acyl-sn-glycero-3-phospholipid + H(+) [RHEA:48228]
